Organism: Homo sapiens
Evidence: text mining, prediction, high-throughput screens or automatic expansion of pathway diagrams; not curated as such by hand

Text-mined or predicted regulation:
1. FOSB+JUN complex induces transcription of [this gene product] [ExTRI; PMID 21210816]
2. FOSB+JUNB complex induces transcription of [this gene product] [ExTRI; PMID 21210816]
3. FOSB+JUND complex induces transcription of [this gene product] [ExTRI; PMID 21210816]
4. FOSL1+JUN complex induces transcription of [this gene product] [ExTRI; PMID 21210816]
5. FOSL1+JUNB complex induces transcription of [this gene product] [ExTRI; PMID 21210816]
6. FOSL1+JUND complex induces transcription of [this gene product] [ExTRI; PMID 21210816]
7. FOSL2+JUN complex induces transcription of [this gene product] [ExTRI; PMID 21210816]
8. FOSL2+JUNB complex induces transcription of [this gene product] [ExTRI; PMID 21210816]
9. FOSL2+JUND complex induces transcription of [this gene product] [ExTRI; PMID 21210816]
10. FOS+JUN complex induces transcription of [this gene product] [ExTRI; PMID 21210816]
11. FOS+JUNB complex induces transcription of [this gene product] [ExTRI; PMID 21210816]
12. FOS+JUND complex induces transcription of [this gene product] [ExTRI; PMID 21210816]
13. HNF4A (Hepatocyte nuclear factor 4-alpha) induces transcription of [this gene product] [ExTRI; PMID 19536331]
14. JUN complex induces transcription of [this gene product] [ExTRI; PMID 21210816]
15. JUNB complex induces transcription of [this gene product] [ExTRI; PMID 21210816]
16. JUNB+JUND complex induces transcription of [this gene product] [ExTRI; PMID 21210816]
17. JUND complex induces transcription of [this gene product] [ExTRI; PMID 21210816]
18. JUN+JUNB complex induces transcription of [this gene product] [ExTRI; PMID 21210816]
19. JUN+JUND complex induces transcription of [this gene product] [ExTRI; PMID 21210816]
20. MYBL2 (Myb-related protein B) induces transcription of [this gene product] [ExTRI, GEREDB; PMID 14512183]
21. NFKB1 complex induces transcription of [this gene product] [ExTRI; PMID 21210816]
22. NFKB1+NFKB2 complex induces transcription of [this gene product] [ExTRI; PMID 21210816]
23. NFKB1+REL complex induces transcription of [this gene product] [ExTRI; PMID 21210816]
24. NFKB1+RELA complex induces transcription of [this gene product] [ExTRI; PMID 21210816]
25. NFKB1+RELB complex induces transcription of [this gene product] [ExTRI; PMID 21210816]
26. NFKB2 complex induces transcription of [this gene product] [ExTRI; PMID 21210816]
27. NFKB2+REL complex induces transcription of [this gene product] [ExTRI; PMID 21210816]
28. NFKB2+RELA complex induces transcription of [this gene product] [ExTRI; PMID 21210816]
29. NFKB2+RELB complex induces transcription of [this gene product] [ExTRI; PMID 21210816]
30. REL complex induces transcription of [this gene product] [ExTRI; PMID 21210816]
31. RELA complex induces transcription of [this gene product] [ExTRI; PMID 21210816]
32. RELA (Transcription factor p65) induces transcription of [this gene product] [ExTRI; PMID 21210816]
33. RELA+RELB complex induces transcription of [this gene product] [ExTRI; PMID 21210816]
34. RELB complex induces transcription of [this gene product] [ExTRI; PMID 21210816]
35. REL+RELA complex induces transcription of [this gene product] [ExTRI; PMID 21210816]
36. REL+RELB complex induces transcription of [this gene product] [ExTRI; PMID 21210816]
37. SPI1 (Transcription factor PU.1) induces transcription of [this gene product] [ExTRI; PMID 21504384]
38. TP53 (Cellular tumor antigen p53) induces transcription of [this gene product] [ExTRI; PMID 22279545]
39. Transcription factors without a cited paper, each regulates transcription of [this gene product]: BACH1, BACH2 [ReMap, DoRothEA confidence D]; CTCF, ESR1, GATA3, STAT1 [PAZAR, DoRothEA confidence D]; EP300, TAF1, TBP [ENCODE-proximal]; MYB, MYC [RegNetwork, TRED, DoRothEA confidence D]

Target: UCHL1
Identifier: P09936
Protein name: Ubiquitin carboxyl-terminal hydrolase isozyme L1